superpathway of pyrimidine deoxyribonucleosides degradation

Organism: Streptococcus pneumoniae Taiwan19F-14
Source: SPNE487213Cyc 17.0 (computationally predicted pathway/genome database)

Identifier: PWY0-1298
Pathway class: Pyrimidine Nucleotides Degradation
Sub-pathways: 2'-deoxy-α-D-ribose 1-phosphate degradation; pyrimidine deoxyribonucleosides degradation to 2'-deoxyribose 1-phosphate
Evidence: computational

Reaction steps:
[pyrimidine deoxyribonucleosides degradation to 2'-deoxyribose 1-phosphate]
1. phosphate + thymidine <=> 2'-deoxy-α-D-ribose 1-phosphate + thymine (EC 2.4.2.2, 2.4.2.4; THYM-PHOSPH-RXN)
   enzyme: pyrimidine-nucleoside phosphorylase, encoded by SPT_1361; located in cytoplasm
2. H2O + 2'-deoxycytidine => 2'-deoxyuridine + ammonia (EC 3.5.4.14; CYTIDEAM-RXN)
   no enzyme is linked to this step in the database
3. 2'-deoxyuridine + phosphate => 2'-deoxy-α-D-ribose 1-phosphate + uracil (EC 2.4.2.2, 2.4.2.23; URA-PHOSPH-RXN)
   enzyme: pyrimidine-nucleoside phosphorylase, encoded by SPT_1361; located in cytoplasm
   follows step 1
[2'-deoxy-α-D-ribose 1-phosphate degradation]
4. 2'-deoxy-α-D-ribose 1-phosphate => 2-deoxy-D-ribose 5-phosphate (EC 5.4.2.7; D-PPENTOMUT-RXN)
   enzyme: phosphopentomutase, encoded by deoB (SPT_1373); located in cytoplasm
5. 2-deoxy-D-ribose 5-phosphate => acetaldehyde + D-glyceraldehyde 3-phosphate (EC 4.1.2.4; DEOXYRIBOSE-P-ALD-RXN)
   enzyme: deoxyribose-phosphate aldolase, encoded by deoC (SPT_1360); located in cytoplasm
6. acetaldehyde + coenzyme A + NAD+ <=> acetyl-CoA + NADH + H+ (EC 1.2.1.10; ACETALD-DEHYDROG-RXN)
   enzyme: acetaldehyde dehydrogenase, encoded by SPT_2021; located in cytoplasm; evidence: computational, PMID 15189570

Genes (4): SPT_1361, deoB, deoC, SPT_2021
